ecModel_batch (Yeast-Species-GEMs, ec_Dekkera_bruxellensis_GEM): Folate biosynthesis
Organism: Brettanomyces bruxellensis
11 reactions and 7 genes.

1. 4-amino-4-deoxychorismate synthase (r_0066), EC 2.6.1.85
   chorismate + L-glutamine => 4-amino-4-deoxychorismate + L-glutamate  (cytoplasm)
   Genes: ABZ1

2. dihydrofolate synthase (No1) (r_0346No1)
   7,8-dihydropteroate + ATP + L-glutamate + 0.022878 prot_A0A3F2Y9Z8 => ADP + dihydrofolic acid + H+ + phosphate  (cytoplasm)
   Genes: FOL3

3. tetrahydrofolate:L-glutamate gamma-ligase (ADP-forming) (No1) (r_1031No1)
   ATP + L-glutamate + THF + 0.00013889 prot_A0A3F2Y8T5 => 5,6,7,8-tetrahydrofolyl-L-glutamic acid + ADP + H+ + phosphate  (cytoplasm)
   Genes: MET7

4. tetrahydrofolate:L-glutamate gamma-ligase (ADP-forming) (reversible) (No1) (r_1031_REVNo1)
   5,6,7,8-tetrahydrofolyl-L-glutamic acid + ADP + H+ + phosphate + 0.00013889 prot_A0A3F2Y8T5 => ATP + L-glutamate + THF  (cytoplasm)
   Genes: MET7

5. dihydroneopterin aldolase (r_0347), EC 2.5.1.15, 2.7.6.3, 4.1.2.25
   7,8-dihydroneopterin => 2-amino-6-(hydroxymethyl)-7,8-dihydropteridin-4-ol + glycolaldehyde  (mitochondrion)
   Genes: FOL1

6. 2-amino-4-hydroxy-6-hydroxymethyldihydropteridine diphosphokinase (r_0017), EC 2.5.1.15, 2.7.6.3, 4.1.2.25
   2-amino-6-(hydroxymethyl)-7,8-dihydropteridin-4-ol + ATP => (2-amino-4-hydroxy-7,8-dihydropteridin-6-yl)methyl trihydrogen diphosphate + AMP + H+  (mitochondrion)
   Genes: FOL1

7. dihydropteroate synthase (r_0351), EC 2.5.1.15, 2.7.6.3, 4.1.2.25
   (2-amino-4-hydroxy-7,8-dihydropteridin-6-yl)methyl trihydrogen diphosphate + 4-aminobenzoate => 7,8-dihydropteroate + diphosphate  (mitochondrion)
   Genes: FOL1

8. dihydropteroate synthase (r_0350), EC 2.5.1.15, 2.7.6.3, 4.1.2.25
   2-amino-6-(hydroxymethyl)-7,8-dihydropteridin-4-ol + 4-aminobenzoate => 7,8-dihydropteroate + H2O  (mitochondrion)
   Genes: FOL1

9. GTP cyclohydrolase I (r_0524), EC 3.5.4.16
   GTP + H2O => 7,8-dihydroneopterin 3'-triphosphate + formate + H+  (cytoplasm)
   Genes: FOL2

10. alkaline phosphatase (dihydroneopterin) (No1) (r_0188No1)
   7,8-dihydroneopterin 3'-triphosphate + 3 H2O + 9.8155e-09 prot_A0A3F2Y3V0 => 7,8-dihydroneopterin + 2 H+ + 3 phosphate  (cytoplasm)
   Genes: PHO8

11. GTP cyclohydrolase II (r_0525), EC 3.5.4.25
   GTP + 3 H2O => 2,5-diamino-4-hydroxy-6-(5-phosphoribosylamino)pyrimidine + diphosphate + formate + 2 H+  (cytoplasm)
   Genes: RIB1